Purine metabolism in unclassified Flavonifractor (metagenomic species pangenome msp_0634)
Subsystem of Gut microbiome atlas model msp_0634, a genome-scale metabolic model of unclassified Flavonifractor (metagenomic species pangenome msp_0634). It holds 56 reactions.
The model file names no subsystems; reactions are grouped by the subsystem or pathway that their identifiers have in BiGG, VMH, KEGG or MetaCyc, so a group may be only a fragment of its pathway.

reaction | equation | compartment | EC | gene rule | PMID
rxn00062: ATP phosphohydrolase (protein-secreting) | H2O + ATP => ADP + Phosphate + H+ | cytosol | 3.6.1.3, 3.6.1.5, 3.6.1.8, 3.6.1.15, 3.6.3.1, 3.6.3.2, 3.6.3.3, 3.6.3.4, 3.6.3.5, 3.6.3.6, 3.6.3.7, 3.6.3.8, 3.6.3.9, 3.6.3.10, 3.6.3.11, 3.6.3.12, 3.6.3.14, 3.6.3.15, 3.6.3.16, 3.6.3.17, 3.6.3.18, 3.6.3.19, 3.6.3.20, 3.6.3.21, 3.6.3.22, 3.6.3.23, 3.6.3.24, 3.6.3.25, 3.6.3.26, 3.6.3.27, 3.6.3.28, 3.6.3.29, 3.6.3.30, 3.6.3.31, 3.6.3.32, 3.6.3.33, 3.6.3.34, 3.6.3.35, 3.6.3.36, 3.6.3.37, 3.6.3.38, 3.6.3.39, 3.6.3.40, 3.6.3.41, 3.6.3.42, 3.6.3.43, 3.6.3.44, 3.6.3.46, 3.6.3.47, 3.6.3.48, 3.6.3.49, 3.6.3.50, 3.6.3.51, 3.6.3.52, 3.6.3.53, 3.6.4.1, 3.6.4.2, 3.6.4.3, 3.6.4.4, 3.6.4.5, 3.6.4.6, 3.6.4.7, 3.6.4.8, 3.6.4.9, 3.6.4.10, 3.6.4.11, 3.6.1.- | - | -
rxn00097: ATP:AMP phosphotransferase | ATP + AMP <=> 2 ADP | cytosol | 2.7.4.3 | - | -
rxn00131: AMP phosphoribohydrolase | H2O + AMP <=> ribose-5-phosphate + Adenine | cytosol | 3.2.2.4 | - | -
rxn00139: AMP:pyrophosphate phosphoribosyltransferase | PRPP + Adenine => PPi + AMP | cytosol | 2.4.2.7, 2.4.2.8 | - | -
rxn01138: Adenosine:orthophosphate ribosyltransferase | Phosphate + H+ + Adenosine <=> Adenine + Ribose 1-phosphate | cytosol | 2.4.2.1 | - | -
rxn01859: Deoxyadenosine:orthophosphate ribosyltransferase | Phosphate + H+ + Deoxyadenosine <=> Adenine + deoxyribose-1-phosphate | cytosol | 2.4.2.1, 2.4.2.4 | - | -
rxn01446: Deoxyguanosine:orthophosphate ribosyltransferase | Phosphate + H+ + Deoxyguanosine <=> Guanine + deoxyribose-1-phosphate | cytosol | 2.4.2.1, 2.4.2.4 | - | -
rxn00915: GMP:pyrophosphate phosphoribosyltransferase | PRPP + Guanine => PPi + GMP | cytosol | 2.4.2.7, 2.4.2.8, 2.4.2.22 | - | -
rxn00239: ATP:(d)GMP phosphotransferase | ATP + GMP <=> ADP + GDP | cytosol | 2.7.4.8 | - | -
rxn00913: Guanosine 5'-monophosphate phosphohydrolase | H2O + GMP => Phosphate + H+ + Guanosine | cytosol | 3.1.3.5, 3.1.3.5 | - | -
rxn01548: guanosine:orthophosphate ribosyltransferase | Phosphate + H+ + Guanosine <=> Guanine + Ribose 1-phosphate | cytosol | 2.4.2.1, 2.4.2.15 | - | -
rxn01225: Guanine aminohydrolase | H2O + H+ + Guanine => NH3 + XAN | cytosol | 3.5.4.3 | - | -
rxn01544: XMP:pyrophosphate phosphoribosyltransferase | PRPP + XAN => PPi + XMP | cytosol | 2.4.2.22, 2.4.2.8 | - | -
rxn00834: IMP:NAD+ oxidoreductase | H2O + NAD + IMP <=> NADH + H+ + XMP | cytosol | 1.1.1.205 | - | -
rxn00916: Xanthosine-5'-phosphate:ammonia ligase (AMP-forming) | ATP + NH3 + XMP <=> PPi + AMP + H+ + GMP | cytosol | 6.3.4.1, 6.3.5.2 | - | -
rxn00917: Xanthosine-5'-phosphate:L-glutamine amido-ligase (AMP-forming) | H2O + ATP + L-Glutamine + XMP => PPi + AMP + L-Glutamate + H+ + GMP | cytosol | 6.3.5.2 | - | -
rxn01961: Xanthosine 5'-phosphate phosphohydrolase | H2O + XMP => Phosphate + H+ + Xanthosine | cytosol | 3.1.3.5, 3.1.3.5 | - | -
rxn01649: Xanthosine:orthophosphate ribosyltransferase | Phosphate + H+ + Xanthosine <=> XAN + Ribose 1-phosphate | cytosol | 2.4.2.1 | - | -
rxn01358: inosine:orthophosphate ribosyltransferase | Phosphate + H+ + Inosine <=> HYXN + Ribose 1-phosphate | cytosol | 2.4.2.1, 2.4.2.15 | - | -
rxn00836: IMP:pyrophosphate phosphoribosyltransferase | PRPP + HYXN => PPi + IMP | cytosol | 2.4.2.8 | - | -
rxn00831: Inosine 5'-monophosphate phosphohydrolase | H2O + IMP => Phosphate + H+ + Inosine | cytosol | 3.1.3.5, 3.1.3.5 | - | -
rxn00832: IMP 1,2-hydrolase (decyclizing) | H2O + IMP <=> FAICAR | cytosol | 3.5.4.10 | - | -
rxn00838: IMP:L-aspartate ligase (GDP-forming) | GTP + L-Aspartate + IMP <=> Phosphate + GDP + 2 H+ + Adenylosuccinate | cytosol | 6.3.4.4 | - | -
rxn00800: N6-(1,2-Dicarboxyethyl)AMP AMP-lyase | Adenylosuccinate <=> AMP + Fumarate | cytosol | 4.3.2.2 | - | -
rxn03136: 1-(5'-Phosphoribosyl)-5-amino-4-(N-succinocarboxamide)-imidazole | SAICAR <=> Fumarate + AICAR | cytosol | 4.3.2.2 | - | -
rxn03137: 10-Formyltetrahydrofolate:5'-phosphoribosyl-5-amino-4- | 10-Formyltetrahydrofolate + AICAR => Tetrahydrofolate + FAICAR | cytosol | 2.1.2.3 | - | -
rxn01985: Deoxyinosine:orthophosphate ribosyltransferase | Phosphate + H+ + Deoxyinosine <=> HYXN + deoxyribose-1-phosphate | cytosol | 2.4.2.1, 2.4.2.4 | - | -
rxn00132: Adenosine 5'-monophosphate phosphohydrolase | H2O + AMP => Phosphate + H+ + Adenosine | cytosol | 3.1.3.5, 3.1.3.5 | - | -
rxn00303: ATP:GTP 3'-pyrophosphotransferase | ATP + GTP => AMP + Guanosine 5'-triphosphate,3'-diphosphate | cytosol | 2.7.6.5 | - | -
rxn00304: GTP:pyruvate O2-phosphotransferase | GDP + Phosphoenolpyruvate => Pyruvate + GTP | cytosol | 2.7.1.40 | - | -
rxn00379: ATP:sulfate adenylyltransferase | ATP + Sulfate + H+ => PPi + APS | cytosol | 2.7.7.4 | - | -
rxn00361: ATP:adenylylsulfate 3'-phosphotransferase | ATP + APS => ADP + 3-phosphoadenylylsulfate | cytosol | 2.7.1.25 | - | -
rxn00775: ADPribose ribophosphohydrolase | H2O + ADPribose => AMP + ribose-5-phosphate | cytosol | 3.6.1.13 | - | -
rxn00790: 5-Phosphoribosylamine:pyrophosphate phosphoribosyltransferase | H2O + L-Glutamine + PRPP => PPi + L-Glutamate + 5-Phosphoribosylamine | cytosol | 2.4.2.14 | - | -
rxn02895: 5-Phospho-D-ribosylamine:glycine ligase (ADP-forming) | ATP + Glycine + 5-Phosphoribosylamine => ADP + Phosphate + H+ + GAR | cytosol | 6.3.4.13 | - | -
rxn03004: 10-Formyltetrahydrofolate:5'-phosphoribosylglycinamide | 10-Formyltetrahydrofolate + GAR => H+ + Tetrahydrofolate + N-Formyl-GAR | cytosol | 2.1.2.2 | - | -
rxn03084: 5'-Phosphoribosylformylglycinamide:L-glutamine amido-ligase | H2O + ATP + L-Glutamine + N-Formyl-GAR => ADP + Phosphate + L-Glutamate + H+ + 5'-Phosphoribosylformylglycinamidine | cytosol | 6.3.5.3 | - | -
rxn02937: 2-(Formamido)-N1-(5-phosphoribosyl)acetamidine cyclo-ligase | ATP + 5'-Phosphoribosylformylglycinamidine <=> ADP + Phosphate + H+ + AIR | cytosol | 6.3.3.1 | - | -
rxn01445: 2'-Deoxyguanosine 5'-monophosphate phosphohydrolase | H2O + dGMP => Phosphate + H+ + Deoxyguanosine | cytosol | 3.1.3.5, 3.1.3.5 | - | -
rxn01352: dGTP triphosphohydrolase | H+ + Deoxyguanosine + Triphosphate => H2O + dGTP | cytosol | 3.1.5.1 | - | -
rxn01509: ATP:(d)GMP phosphotransferase | ATP + dGMP <=> ADP + dGDP | cytosol | 2.7.4.12, 2.7.4.8 | - | -
rxn01354: dATP:pyruvate O2-phosphotransferase | Phosphoenolpyruvate + dGDP => Pyruvate + dGTP | cytosol | 2.7.1.40 | - | -
rxn01523: Urate:oxygen oxidoreductase | H2O + O2 + Urate <=> H2O2 + 5-Hydroxyisourate | cytosol | 1.7.3.3 | - | -
rxn01747: allantoate amidinohydrolase (decarboxylating) | H2O + 2 H+ + Allantoate => CO2 + NH3 + Ureidoglycine | cytosol | 3.5.3.9 | - | -
rxn02521: 2',3'-Cyclic AMP 3'-nucleotidohydrolase | H2O + 2',3'-Cyclic AMP => 3'-AMP | cytosol | 3.1.4.16 | - | -
rxn01139: 3'-Adenosine monophosphate phosphohydrolase | H2O + 3'-AMP => Phosphate + H+ + Adenosine | cytosol | 3.1.3.6 | - | -
rxn02761: (S)(+)-Allantoin racemase | Allantoin <=> (R)-Allantoin | cytosol | 5.1.99.3 | - | -
rxn03039: 1-(5'-Phosphoribosyl)-5-amino-4-imidazolecarboxamide:pyrophosphate | PRPP + 5-Amino-4-imidazolecarboxyamide => PPi + AICAR | cytosol | 2.4.2.7 | - | -
rxn03147: 1-(5-Phosphoribosyl)-5-amino-4-carboxyimidazole:L-aspartate ligase | ATP + L-Aspartate + 5'-Phosphoribosyl-4-carboxy-5-aminoimidazole => ADP + Phosphate + 2 H+ + SAICAR | cytosol | 6.3.2.6 | - | -
rxn03483: 2',3'-Cyclic GMP 3'-nucleotidohydrolase | H2O + 2',3'-Cyclic GMP => Gp | cytosol | 3.1.4.16 | - | -
rxn01549: Guanosine 3'-phosphate phosphohydrolase | H2O + Gp => Phosphate + H+ + Guanosine | cytosol | 3.1.3.6 | - | -
rxn05115: 5-carboxyamino-1-(5-phospho-D-ribosyl)imidazole carboxymutase | 5'-Phosphoribosyl-4-carboxy-5-aminoimidazole => H+ + 5-phosphoribosyl-5-carboxyaminoimidazole | cytosol | 5.4.99.18 | - | -
rxn05234: Ribonucleotide reductase: GTP | GTP + trdrd => H2O + dGTP + trdox | cytosol | 1.17.4.2 | - | -
rxn00562: (-)-Ureidoglycolate urea-lyase | Ureidoglycolate => Glyoxalate + Urea | cytosol | 4.3.2.3 | - | -
rxn02102: (S)-Ureidoglycolate:NAD+ oxidoreductase | NADH + H+ + Oxalurate => NAD + Ureidoglycolate | cytosol | 1.1.1.154 | - | -
rxn02103: (S)-Ureidoglycolate:NADP+ oxidoreductase | NADP + Ureidoglycolate <=> NADPH + H+ + Oxalurate | cytosol | 1.1.1.154 | - | -